# mRNA surveillance pathway - Kwoniella botswanensis
KEGG pathway kbo03015
Organism: Kwoniella botswanensis (Eukaryotes > Fungi > Basidiomycetes > Tremellomycetes)
Projected from a reference pathway through KEGG orthologs, so not all of it need apply to this organism.
Only part of this genome's gene assignments is listed here.
Class: Genetic Information Processing > Translation

Interactions and regulation (reference wiring, genes placed by orthology):
  Key: -> activation, -| inhibition, => induced expression, =| repressed expression, --- binding, -+- dissociation, ..> indirect effect, -/- lost interaction, ... state change.
  L199_008568 --- L199_001546
  L199_008541 --- the complex of L199_003425 + L199_008403
  L199_003274 --- L199_001546

Genes:
  L199_003274 (90014259): peptide chain release factor subunit 1 [K03265]
  L199_000123 (90011110): serine/threonine-protein phosphatase 2A regulatory subunit A [K03456]
  L199_002205 (90013192): serine/threonine-protein phosphatase 2A regulatory subunit B [K04354]
  L199_006275 (90017259): serine/threonine-protein phosphatase 2A catalytic subunit [K04382; EC 3.1.3.16]
  L199_008403 (90019387): serine/threonine-protein phosphatase PP1 catalytic subunit [K06269; EC 3.1.3.16]
  L199_003031 (90014017): serine/threonine-protein phosphatase 2A regulatory subunit B' [K11584]
  L199_001357 (90012344): ATP-dependent RNA helicase UAP56/SUB2 [K12812; EC 5.6.2.7]
  L199_007247 (90018231): protein mago nashi [K12877]
  L199_008568 (90019552): nuclear cap-binding protein subunit 1 [K12882]
  L199_003110 (90014095): ATP-dependent RNA helicase [K13025; EC 5.6.2.7]
  L199_005040 (90016024): polyadenylate-binding protein [K13126]
  L199_003394 (90014379): NTF2-related export protein 1/2 [K14285]
  L199_001546 (90012533): regulator of nonsense transcripts 1 [K14326; EC 5.6.2.5, 5.6.2.3]
  L199_008083 (90019067): polyadenylate-binding protein 2 [K14396]
  L199_008541 (90019525): cleavage and polyadenylation specificity factor subunit 4 [K14404]
  L199_003425 (90014410): COMPASS component SWD2 [K14962]
  L199_004882 (90015866): ATP-dependent RNA helicase DDX19/DBP5 [K18655; EC 5.6.2.7]
  L199_007633 (90018617): nucleoporin GLE1 [K18723]
